Lipoprotein biosynthesis (signal peptide cleavage) in Epilithonimonas hungarica

Class: Protein modification. Proteins placed by automatic annotation (unreviewed entries).

Other members. Genes: lspA (SAMN05421825_0263, A0A1G7FYC1)
